TCA cycle in Lactobacillus herbarum TCF032 E4
Subsystem of EMBL GEMs Lactobacillus herbarum TCF032 E4, a genome-scale metabolic model of Lactobacillus herbarum TCF032 E4. It holds 3 reactions and 4 genes.
The model file names no subsystems; reactions are grouped by the subsystem or pathway that their identifiers have in BiGG, VMH, KEGG or MetaCyc, so a group may be only a fragment of its pathway.

- ATP + Bicarbonate + Pyruvate -> ADP + H+ + Oxaloacetate + Phosphate in the cytosol. Pyruvate carboxylase (EC 6.4.1.1), encoded by WP_047999984.1 or (WP_047998913.1 and WP_047999889.1).
- Nicotinamide adenine dinucleotide + Dihydrolipoamide -> H+ + Nicotinamide adenine dinucleotide - reduced + Lipoamide in the cytosol. Pyruvate dehydrogenase (dihydrolipoamide dehydrogenase) reversible (EC 1.8.1.4), encoded by WP_047999990.1.
- 2-Oxoglutarate + H+ + Lipoamide <-> CO2 + S Succinyldihydrolipoamide in the cytosol. Oxoglutarate dehydrogenase (lipoamide) (EC 1.2.4.2), no gene assigned.

Genes: WP_047999984.1, WP_047998913.1, WP_047999889.1, WP_047999990.1